Organism: Streptomyces finlayi. Proteins placed by automatic annotation (unreviewed entries).

Member: N-acylneuraminate cytidylyltransferase (EC 2.7.7.43). Genes: F0344_13020 (A0A7G7BJA4)
  an N-acylneuraminate + CTP = a CMP-N-acyl-beta-neuraminate + diphosphate [RHEA:11344]

Pathway: N-acetylneuraminate metabolism (amino-sugar metabolism) in Streptomyces finlayi.
